Phylloquinone biosynthesis in Plectonema cf. radiosum LEGE 06105

Class: Cofactor biosynthesis. Proteins placed by automatic annotation (unreviewed entries).

Member: o-succinylbenzoate synthase (EC 4.2.1.113). Genes: menC (IQ247_15535, A0A8J7JV03)
  (1R,6R)-6-hydroxy-2-succinyl-cyclohexa-2,4-diene-1-carboxylate = 2-succinylbenzoate + H2O [RHEA:10196]
Member: 2-succinyl-6-hydroxy-2,4-cyclohexadiene-1-carboxylate synthase (EC 4.2.99.20). Genes: menH (IQ247_31595, A0A8J7F950)
  5-enolpyruvoyl-6-hydroxy-2-succinyl-cyclohex-3-ene-1-carboxylate = (1R,6R)-6-hydroxy-2-succinyl-cyclohexa-2,4-diene-1-carboxylate + pyruvate [RHEA:25597]
Member: 1,4-dihydroxy-2-naphthoyl-CoA hydrolase (EC 3.1.2.28). Genes: IQ247_15525 (A0A8J7FD26)
  1,4-dihydroxy-2-naphthoyl-CoA + H2O = 1,4-dihydroxy-2-naphthoate + CoA + H(+) [RHEA:26309]
Member: 1,4-dihydroxy-2-naphthoyl-CoA synthase (EC 4.1.3.36). Genes: menB (IQ247_30300, A0A8J7K597)
  2-succinylbenzoyl-CoA + H(+) = 1,4-dihydroxy-2-naphthoyl-CoA + H2O [RHEA:26562]
Member: demethylphylloquinol methyltransferase (EC 2.1.1.329). Genes: ubiE (IQ247_12575, A0A8J7F0F9)
  demethylphylloquinol + S-adenosyl-L-methionine = phylloquinol + S-adenosyl-L-homocysteine + H(+) [RHEA:40551]
Member: 2-carboxy-1,4-naphthoquinone phytyltransferase (EC 2.5.1.130). Genes: menA (IQ247_15540, A0A8J7FHZ1)
  2-carboxy-1,4-naphthoquinone + phytyl diphosphate + H(+) = demethylphylloquinone + CO2 + diphosphate [RHEA:47740]
